tRNA modification in Dehalobacter CF

Genome GCF_000305815.1 (Clostridia); 39 of 67 orthologous groups present.

- DusA, tRNA-dihydrouridine synthase (COG0042; EC 1.3.1.91): DCF50_RS01765 (WP_015042365.1, 325 aa)
  (1) 5,6-dihydrouridine(20) in tRNA + NADP(+) = uridine(20) in tRNA + NADPH + H(+). (2) 5,6-dihydrouridine(20) in tRNA + NAD(+) = uridine(20) in tRNA + NADH + H(+)
- MiaA, tRNA A37 N6-isopentenylltransferase MiaA (COG0324; EC 2.5.1.75): DCF50_RS03280 (WP_015042677.1, 313 aa)
  adenosine(37) in tRNA + dimethylallyl diphosphate = N(6)-dimethylallyladenosine(37) in tRNA + diphosphate
- MiaB, tRNA A37 methylthiotransferase MiaB (COG0621; EC 2.8.4.3): DCF50_RS01885 (WP_015042383.1, 441 aa), DCF50_RS03250 (WP_015042671.1, 444 aa), DCF50_RS12635 (WP_015044594.1, 483 aa)
  N(6)-dimethylallyladenosine(37) in tRNA + (sulfur carrier)-SH + AH2 + 2 S-adenosyl-L-methionine = 2-methylsulfanyl-N(6)-dimethylallyladenosine(37) in tRNA + (sulfur carrier)-H + 5'-deoxyadenosine + L-methionine + A + S-adenosyl-L-homocysteine + 2 H(+)
- TsaB, tRNA A37 threonylcarbamoyladenosine modification protein TsaB (COG1214): DCF50_RS07955 (WP_015043680.1, 236 aa)
- TsaC, tRNA A37 threonylcarbamoyladenosine synthetase subunit TsaC/SUA5/YrdC (COG0009; EC 2.7.7.87): DCF50_RS14265 (WP_015044926.1, 372 aa)
  L-threonine + hydrogencarbonate + ATP = L-threonylcarbamoyladenylate + diphosphate + H2O
- TsaD, tRNA A37 threonylcarbamoyltransferase TsaD (COG0533; EC 2.3.1.234): DCF50_RS02520 (WP_015042522.1, 317 aa), DCF50_RS07945 (WP_015043678.1, 339 aa)
  L-threonylcarbamoyladenylate + adenosine(37) in tRNA = N(6)-L-threonylcarbamoyladenosine(37) in tRNA + AMP + H(+)
- TsaE, tRNA A37 threonylcarbamoyladenosine biosynthesis protein TsaE (COG0802): DCF50_RS07960 (WP_015043681.1, 141 aa)
- TcdA, tRNA A37 threonylcarbamoyladenosine dehydratase (COG1179): DCF50_RS08540 (WP_015043804.1, 255 aa)
- TrmB, tRNA G46 N7-methylase TrmB (COG0220; EC 2.1.1.33): DCF50_RS13840 (WP_015044839.1, 211 aa)
  guanosine(46) in tRNA + S-adenosyl-L-methionine = N(7)-methylguanosine(46) in tRNA + S-adenosyl-L-homocysteine
- TrmD, tRNA G37 N-methylase TrmD (COG0336; EC 2.1.1.228): DCF50_RS10640 (WP_015044183.1, 267 aa)
  guanosine(37) in tRNA + S-adenosyl-L-methionine = N(1)-methylguanosine(37) in tRNA + S-adenosyl-L-homocysteine + H(+)
- MnmA, tRNA U34 2-thiouridine synthase MnmA/TrmU, contains the PP-loop ATPase domain (COG0482; EC 2.8.1.13): DCF50_RS02275 (WP_015042469.1, 355 aa), DCF50_RS08500 (WP_015043796.1, 358 aa)
  S-sulfanyl-L-cysteinyl-[protein] + uridine(34) in tRNA + AH2 + ATP = 2-thiouridine(34) in tRNA + L-cysteinyl-[protein] + A + AMP + diphosphate + H(+)
- MnmE, tRNA U34 5-carboxymethylaminomethyl modifying GTPase MnmE/TrmE (COG0486): DCF50_RS14705 (WP_015045010.1, 459 aa)
- MnmG, tRNA U34 5-carboxymethylaminomethyl modifying enzyme MnmG/GidA (COG0445): DCF50_RS14700 (WP_015045009.1, 635 aa)
- PcnB, tRNA nucleotidyltransferase/poly(A) polymerase (COG0617; EC 2.7.7.72): DCF50_RS02800 (WP_015042582.1, 867 aa), DCF50_RS04935 (WP_015043012.1, 527 aa)
  a tRNA precursor + 2 CTP + ATP = a tRNA with a 3' CCA end + 3 diphosphate
- QueA, S-adenosylmethionine:tRNA-ribosyltransferase-isomerase (queuine synthetase) (COG0809; EC 2.4.99.17): DCF50_RS04485 (WP_015042921.1, 346 aa)
  7-aminomethyl-7-carbaguanosine(34) in tRNA + S-adenosyl-L-methionine = epoxyqueuosine(34) in tRNA + adenine + L-methionine + 2 H(+)
- QueC, 7-cyano-7-deazaguanine synthase (queuosine biosynthesis) (COG0603; EC 6.3.4.20): DCF50_RS13765 (WP_015044824.1, 219 aa)
  7-carboxy-7-carbaguanine + NH4(+) + 2 ATP = 7-cyano-7-carbaguanine + 2 AMP + 2 diphosphate + 2 H(+)
- QueD, 6-pyruvoyl-tetrahydropterin synthase (COG0720; EC 4.1.2.50): DCF50_RS13775 (WP_015044826.1, 141 aa)
  7,8-dihydroneopterin 3'-triphosphate + H2O = 6-carboxy-5,6,7,8-tetrahydropterin + triphosphate + acetaldehyde + 2 H(+)
- QueE, 7-carboxy-7-deazaguanine synthase NrdG/QueE (COG0602; EC:4.3.99.3): DCF50_RS13770 (WP_015044825.1, 222 aa)
  6-carboxy-5,6,7,8-tetrahydropterin + H(+) = 7-carboxy-7-carbaguanine + NH4(+)
- QueFC, NADPH-dependent 7-cyano-7-deazaguanine reductase QueF, C-terminal domain (COG0780; EC 1.7.1.13): DCF50_RS01510 (WP_015042314.1, 154 aa)
  7-aminomethyl-7-carbaguanine + 2 NADP(+) = 7-cyano-7-carbaguanine + 2 NADPH + 3 H(+)
- QueG, Epoxyqueuosine reductase QueG (queuosine biosynthesis) (COG1600; EC 1.17.99.6): DCF50_RS02975 (WP_015042617.1, 448 aa), DCF50_RS04695 (WP_015042964.1, 342 aa), DCF50_RS05875 (WP_015045247.1, 513 aa), DCF50_RS05915 (WP_015043207.1, 464 aa), DCF50_RS05930 (WP_015043210.1, 440 aa), DCF50_RS06110 (WP_242827270.1, 504 aa), DCF50_RS06235 (WP_015045260.1, 373 aa), DCF50_RS06285 (WP_015045263.1, 373 aa), DCF50_RS06360 (WP_015043296.1, 355 aa), DCF50_RS08160 (WP_015043721.1, 551 aa), DCF50_RS08190 (WP_015043730.1, 551 aa), DCF50_RS09715 (WP_015044017.1, 434 aa), DCF50_RS09725 (WP_015044019.1, 439 aa), DCF50_RS10935 (WP_015045361.1, 460 aa), DCF50_RS11675 (WP_015044395.1, 455 aa), DCF50_RS11710 (WP_034378475.1, 456 aa), DCF50_RS11715 (WP_015044403.1, 470 aa), DCF50_RS11745 (WP_015044409.1, 429 aa), DCF50_RS11765 (WP_015044413.1, 434 aa), DCF50_RS11795 (WP_015044418.1, 445 aa), DCF50_RS11815 (WP_015045372.1, 469 aa), DCF50_RS15740 (WP_015045261.1, 117 aa), DCF50_RS15745 (WP_051014023.1, 161 aa)
  epoxyqueuosine(34) in tRNA + AH2 = queuosine(34) in tRNA + A + H2O
- Gcd14, tRNA A58 N-methylase Trm61 (COG2519; EC 2.1.1.220): DCF50_RS02585 (WP_242824949.1, 213 aa)
  adenosine(58) in tRNA + S-adenosyl-L-methionine = N(1)-methyladenosine(58) in tRNA + S-adenosyl-L-homocysteine + H(+)
- SelU, tRNA 2-selenouridine synthase SelU, contains rhodanese domain (COG2603; EC 2.5.1.-): DCF50_RS01870 (WP_015042380.1, 344 aa)
- SpoU, tRNA G18 (ribose-2'-O)-methylase SpoU (COG0566; EC 2.1.1.34): DCF50_RS09390 (WP_015045342.1, 245 aa), DCF50_RS09760 (WP_015044026.1, 274 aa)
  guanosine(18) in tRNA + S-adenosyl-L-methionine = 2'-O-methylguanosine(18) in tRNA + S-adenosyl-L-homocysteine + H(+)
- TadA, tRNA(Arg) A34 adenosine deaminase TadA (COG0590; EC 3.5.4.33): DCF50_RS00060 (WP_015045015.1, 151 aa)
  adenosine(34) in tRNA + H2O + H(+) = inosine(34) in tRNA + NH4(+)
- RluF, tRNA(Tyr)-35 pseudouridylate synthase RluF (COG1187): DCF50_RS05195 (WP_015043067.1, 252 aa)
- Tgt, Queuine/archaeosine tRNA-ribosyltransferase (COG0343; EC 2.4.2.29): DCF50_RS04480 (WP_015042920.1, 373 aa)
  7-aminomethyl-7-carbaguanine + guanosine(34) in tRNA = 7-aminomethyl-7-carbaguanosine(34) in tRNA + guanine
- TilS, tRNA(Ile)-lysidine synthase TilS/MesJ or tRNA-C32 2-thiocytidine synthase TtcA (COG0037; EC 6.3.4.19;EC 2.8.1.-): DCF50_RS01690 (WP_015042350.1, 469 aa)
  cytidine(34) in tRNA(Ile2) + L-lysine + ATP = lysidine(34) in tRNA(Ile2) + AMP + diphosphate + H(+)
- Trm4, tRNA-C34 or C48 C5-methylase Trm4/Trm9 (COG0144; EC:2.1.1.229;EC 2.1.1.-): DCF50_RS10825 (WP_015044226.1, 471 aa)
  5-(carboxymethyl)uridine(34) in tRNA + S-adenosyl-L-methionine = 5-(2-methoxy-2-oxoethyl)uridine(34) in tRNA + S-adenosyl-L-homocysteine
- TrmA, tRNA/tmRNA/rRNA uracil-C5-methylase, TrmA/RlmC/RlmD family (COG2265; EC 2.1.1.35;EC 2.1.1.189;EC 2.1.1.190): DCF50_RS06910 (WP_015045309.1, 466 aa)
  uridine(54) in tRNA + S-adenosyl-L-methionine = 5-methyluridine(54) in tRNA + S-adenosyl-L-homocysteine + H(+); uridine(747) in 23S rRNA + S-adenosyl-L-methionine = 5-methyluridine(747) in 23S rRNA + S-adenosyl-L-homocysteine + H(+); uridine(1939) in 23S rRNA + S-adenosyl-L-methionine = 5-methyluridine(1939) in 23S rRNA + S-adenosyl-L-homocysteine + H(+)
- TrmFO, Folate-dependent tRNA-U54 methylase TrmFO/GidA (COG1206; EC 2.1.1.74): DCF50_RS10455 (WP_015044144.1, 436 aa)
  (1) uridine(54) in tRNA + (6R)-5,10-methylene-5,6,7,8-tetrahydrofolate + NADH + H(+) = 5-methyluridine(54) in tRNA + (6S)-5,6,7,8-tetrahydrofolate + NAD(+). (2) uridine(54) in tRNA + (6R)-5,10-methylene-5,6,7,8-tetrahydrofolate + NADPH + H(+) = 5-methyluridine(54) in tRNA + (6S)-5,6,7,8-tetrahydrofolate + NADP(+)
- Dcm, tRNA-C38 C5-methylase DNMT2/TRDMT1 (COG0270; EC 2.1.1.204): DCF50_RS09980 (WP_015044071.1, 120 aa)
  cytidine(38) in tRNA + S-adenosyl-L-methionine = 5-methylcytidine(38) in tRNA + S-adenosyl-L-homocysteine + H(+)
- CmoM, tRNA-U34 5-carboxymethoxyuridine methylase CmoM (COG2227; EC:2.1.1.-): DCF50_RS05390 (WP_015045151.1, 276 aa), DCF50_RS09480 (WP_015043984.1, 209 aa)
- TapT, tRNA-U47 aminocarboxypropyltransferase TapT (COG1187; EC:2.5.1.25): DCF50_RS05195 (WP_015043067.1, 252 aa)
  a uridine in tRNA + S-adenosyl-L-methionine = a 3-[(3S)-3-amino-3-carboxypropyl]uridine in tRNA + S-methyl-5'-thioadenosine + H(+)
- TrmK, tRNA-A22 N1-methylase (COG2384; EC 2.1.1.217): DCF50_RS12505 (WP_242824912.1, 287 aa)
  adenosine(22) in tRNA + S-adenosyl-L-methionine = N(1)-methyladenosine(22) in tRNA + S-adenosyl-L-homocysteine + H(+)
- TrmL, tRNA(Leu) C34 or U34 (ribose-2'-O)-methylase TrmL, contains SPOUT domain (COG0219; EC 2.1.1.207): DCF50_RS04885 (WP_015043002.1, 158 aa)
  (1) cytidine(34) in tRNA + S-adenosyl-L-methionine = 2'-O-methylcytidine(34) in tRNA + S-adenosyl-L-homocysteine + H(+). (2) 5-carboxymethylaminomethyluridine(34) in tRNA(Leu) + S-adenosyl-L-methionine = 5-carboxymethylaminomethyl-2'-O-methyluridine(34) in tRNA(Leu) + S-adenosyl-L-homocysteine + H(+)
- TrmR, tRNA 5-hydroxyU34 O-methylase TrmR/YrrM (COG4122; EC 2.1.1.-): DCF50_RS13095 (WP_015044680.1, 214 aa)
- Trm14, tRNA-G6 N2-methylase Trm14 (COG0116; EC 2.1.1.256): DCF50_RS14360 (WP_015044946.1, 383 aa)
  guanosine(6) in tRNA + S-adenosyl-L-methionine = N(2)-methylguanosine(6) in tRNA + S-adenosyl-L-homocysteine + H(+)
- TruA, tRNA-U38,U39,U40 pseudouridine synthase TruA (COG0101; EC 5.4.99.12): DCF50_RS03370 (WP_193352134.1, 244 aa), DCF50_RS09120 (WP_242824886.1, 258 aa)
  uridine(38/39/40) in tRNA = pseudouridine(38/39/40) in tRNA
- TruB, tRNA-U55 pseudouridine synthase TruB (COG0130; EC 5.4.99.25): DCF50_RS10325 (WP_015044116.1, 294 aa)
  uridine(55) in tRNA = pseudouridine(55) in tRNA
Not found in this genome: MiaE (COG4445), Bud32 (COG3642), Pcc1 (COG2892), Trm11 (COG1041), MnmC (COG4121), CCA1 (COG1746), Cgi121 (COG1617), Pus10 (COG1258), SEN2 (COG1676), Tan1 (COG1818), Thg1 (COG4021), TiaS (COG1571), TmcA (COG1444), TmcAL (COG1323), Trl1 (COG5324), Trm5 (COG2520), Trm7 (COG0293), TrmJ (COG0565), CmoB (COG0500), TrmN6 (COG4123), TrmO (COG1720), TrmY (COG1901), Trm1 (COG1867), Trm10 (COG2419), TruD (COG0585), Tyw1 (COG0731), Tyw3 (COG1590),  (COG2117)
